Glycolysis in Shewanella maritima

Class: Carbohydrate degradation. Proteins placed by automatic annotation (unreviewed entries).

Sub-pathway: D-glyceraldehyde 3-phosphate and glycerone phosphate from D-glucose
Step 2 of 4: glucose-6-phosphate isomerase (EC 5.3.1.9). Genes: pgi (EXU30_15595, A0A411PK41)
  alpha-D-glucose 6-phosphate = beta-D-fructose 6-phosphate [RHEA:11816]

Sub-pathway: D-glyceraldehyde 3-phosphate from glycerone phosphate
Step 1 of 1: triose-phosphate isomerase (EC 5.3.1.1). Genes: tpiA (EXU30_05485, A0A411PF86)
  D-glyceraldehyde 3-phosphate = dihydroxyacetone phosphate [RHEA:18585]

Sub-pathway: pyruvate from D-glyceraldehyde 3-phosphate
Step 2 of 5: phosphoglycerate kinase (EC 2.7.2.3). Genes: pgk (EXU30_13875, A0A411PJF4)
  (2R)-3-phosphoglycerate + ATP = (2R)-3-phospho-glyceroyl phosphate + ADP [RHEA:14801]
Step 3 of 5: phosphoglycerate mutase (2,3-diphosphoglycerate-dependent) (EC 5.4.2.11); phosphoglycerate mutase (2,3-diphosphoglycerate-independent) (EC 5.4.2.12). Genes: gpmI (EXU30_10625, A0A411PHM1)
  (2R)-2-phosphoglycerate = (2R)-3-phosphoglycerate [RHEA:15901]
Step 4 of 5: phosphopyruvate hydratase (EC 4.2.1.11). Genes: eno (EXU30_05190, A0A411PF27)
  (2R)-2-phosphoglycerate = phosphoenolpyruvate + H2O [RHEA:10164]
Step 5 of 5: pyruvate kinase (EC 2.7.1.40). Genes: pyk (EXU30_00430, A0A411PCU4)
  pyruvate + ATP = phosphoenolpyruvate + ADP + H(+) [RHEA:18157]
